UDP-N-acetyl-alpha-D-glucosamine biosynthesis in Shewanella canadensis

Class: Nucleotide-sugar biosynthesis. Proteins placed by automatic annotation (unreviewed entries).

Sub-pathway: UDP-N-acetyl-alpha-D-glucosamine from N-acetyl-alpha-D-glucosamine 1-phosphate
Step 1 of 1: UDP-N-acetylglucosamine diphosphorylase (EC 2.7.7.23); glucosamine-1-phosphate N-acetyltransferase (EC 2.3.1.157). Genes: glmU (EKG38_21470, A0A431WN49)
  N-acetyl-alpha-D-glucosamine 1-phosphate + UTP + H(+) = UDP-N-acetyl-alpha-D-glucosamine + diphosphate [RHEA:13509]
  alpha-D-glucosamine 1-phosphate + acetyl-CoA = N-acetyl-alpha-D-glucosamine 1-phosphate + CoA + H(+) [RHEA:13725]
